Galactose metabolism in Corynebacterium sphenisci DSM 44792

Class: Carbohydrate metabolism. Proteins placed by automatic annotation (unreviewed entries).

Member: UDP-glucose--hexose-1-phosphate uridylyltransferase (EC 2.7.7.12). Genes: CSPHI_05525 (A0A1L7CXQ7)
  alpha-D-galactose 1-phosphate + UDP-alpha-D-glucose = alpha-D-glucose 1-phosphate + UDP-alpha-D-galactose [RHEA:13989]
Member: UDP-glucose 4-epimerase (EC 5.1.3.2). Genes: CSPHI_05815 (A0A1L7CXU3)
  UDP-alpha-D-glucose = UDP-alpha-D-galactose [RHEA:22168]
